RNA degradation - Desulfovibrio piger
KEGG pathway dpg03018
Organism: Desulfovibrio piger (Prokaryotes > Bacteria > Thermodesulfobacteriota > Desulfovibrio)
The steps and any description are KEGG's general ones. This genome's genes are matched to them by orthology.
Only part of this genome's gene assignments is listed here.
Class: Genetic Information Processing > Folding, sorting and degradation

Genes:
DESPIGER_1730: Polyribonucleotide nucleotidyltransferase [K00962; EC 2.7.7.8]
DESPIGER_2198: Superfamily II DNA and RNA helicases [K05592; EC 5.6.2.7]
